A KEGG organism pathway
Organism: Dendrobates tinctorius (dyeing poison frog) (Eukaryotes > Animals > Amphibians > Anura)
Derived from the reference map by orthology, which does not show that the pathway is active here.

Reactions:
  Riboflavin => FMN. ATP + Riboflavin <=> ADP + FMN (R00549, EC 2.7.1.26). Catalysed by riboflavin kinase: RFK (141048317).
  FMN => FAD. ATP + FMN <=> Diphosphate + FAD (R00161, EC 2.7.7.2). Catalysed by FAD synthetase: FLAD1 (141055692).
  FMN => Riboflavin. FMN + H2O <=> Riboflavin + Orthophosphate (R00548, EC 3.1.3.2). Catalysed by tartrate-resistant acid phosphatase type 5: ACP5 (141099278); lysosomal acid phosphatase: ACP2 (141046883).
  Riboflavin => Reduced riboflavin. Reduced riboflavin + NADP+ <=> Riboflavin + NADPH + H+ (R05707, EC 1.5.1.30). Catalysed by biliverdin reductase / flavin reductase: BLVRB (141052078).
  FAD => FMN. FAD + H2O <=> AMP + FMN (R00160, EC 3.6.1.9). Catalysed by ectonucleotide pyrophosphatase/phosphodiesterase family member 1/3: ENPP3 (141089423), ENPP1 (141089424).
  FAD => FADH2. FAD + NADPH + H+ <=> FADH2 + NADP+ (R09520, EC 1.5.1.30). Catalysed by biliverdin reductase / flavin reductase: BLVRB.

This pathway is Riboflavin metabolism - Dendrobates tinctorius (dyeing poison frog).
KEGG pathway dtc00740
Class: Metabolism > Metabolism of cofactors and vitamins
